Purine metabolism - Enterobacter asburiae L1
KEGG pathway eau00230
Organism: Enterobacter asburiae L1 (Prokaryotes > Bacteria > Enterobacteria > Enterobacter)
The steps and any description are KEGG's general ones. This genome's genes are matched to them by orthology.
Class: Metabolism > Nucleotide metabolism

De novo purine biosynthesis, PRPP + glutamine => IMP (module M00048, complete in this genome):
(1) 5-Phospho-alpha-D-ribose 1-diphosphate + L-Glutamine => 5-Phosphoribosylamine. 5-Phosphoribosylamine + Diphosphate + L-Glutamate <=> L-Glutamine + 5-Phospho-alpha-D-ribose 1-diphosphate + H2O (R01072, EC 2.4.2.14). Catalysed by amidophosphoribosyltransferase: DI57_03585.
(2) 5-Phosphoribosylamine => 5'-Phosphoribosylglycinamide. ATP + 5-Phosphoribosylamine + Glycine <=> ADP + Orthophosphate + 5'-Phosphoribosylglycinamide (R04144, EC 6.3.4.13). Catalysed by phosphoribosylamine---glycine ligase: DI57_17385.
(3) 5'-Phosphoribosylglycinamide => 5'-Phosphoribosyl-N-formylglycinamide. 10-Formyltetrahydrofolate + 5'-Phosphoribosylglycinamide <=> Tetrahydrofolate + 5'-Phosphoribosyl-N-formylglycinamide (R04325, EC 2.1.2.2). Catalysed by phosphoribosylglycinamide formyltransferase 1: purN (DI57_02950). Alternatively: Formate + ATP + 5'-Phosphoribosylglycinamide <=> ADP + Orthophosphate + 5'-Phosphoribosyl-N-formylglycinamide (R06974, EC 6.3.1.21). Catalysed by phosphoribosylglycinamide formyltransferase 2: DI57_05580.
(4) 5'-Phosphoribosyl-N-formylglycinamide => 2-(Formamido)-N1-(5'-phosphoribosyl)acetamidine. ATP + 5'-Phosphoribosyl-N-formylglycinamide + L-Glutamine + H2O <=> ADP + Orthophosphate + 2-(Formamido)-N1-(5'-phosphoribosyl)acetamidine + L-Glutamate (R04463, EC 6.3.5.3). Catalysed by phosphoribosylformylglycinamidine synthase: DI57_02610.
(5) 2-(Formamido)-N1-(5'-phosphoribosyl)acetamidine => Aminoimidazole ribotide. ATP + 2-(Formamido)-N1-(5'-phosphoribosyl)acetamidine <=> ADP + Orthophosphate + Aminoimidazole ribotide (R04208, EC 6.3.3.1). Catalysed by phosphoribosylformylglycinamidine cyclo-ligase: DI57_02955.
(6) Aminoimidazole ribotide => 5-Carboxyamino-1-(5-phospho-D-ribosyl)imidazole. ATP + Aminoimidazole ribotide + HCO3- <=> ADP + Orthophosphate + 5-Carboxyamino-1-(5-phospho-D-ribosyl)imidazole (R07404, EC 6.3.4.18). Catalysed by 5-(carboxyamino)imidazole ribonucleotide synthase: DI57_13330.
(7) 5-Carboxyamino-1-(5-phospho-D-ribosyl)imidazole <=> 1-(5-Phospho-D-ribosyl)-5-amino-4-imidazolecarboxylate (R07405, EC 5.4.99.18). Catalysed by 5-(carboxyamino)imidazole ribonucleotide mutase: purE (DI57_13325).
(8) 1-(5-Phospho-D-ribosyl)-5-amino-4-imidazolecarboxylate <=> 1-(5'-Phosphoribosyl)-5-amino-4-(N-succinocarboxamide)-imidazole. ATP + 1-(5-Phospho-D-ribosyl)-5-amino-4-imidazolecarboxylate + L-Aspartate <=> ADP + Orthophosphate + 1-(5'-Phosphoribosyl)-5-amino-4-(N-succinocarboxamide)-imidazole (R04591, EC 6.3.2.6). Catalysed by phosphoribosylaminoimidazole-succinocarboxamide synthase: DI57_03035.
(9) 1-(5'-Phosphoribosyl)-5-amino-4-(N-succinocarboxamide)-imidazole <=> 1-(5'-Phosphoribosyl)-5-amino-4-imidazolecarboxamide. 1-(5'-Phosphoribosyl)-5-amino-4-(N-succinocarboxamide)-imidazole <=> Fumarate + 1-(5'-Phosphoribosyl)-5-amino-4-imidazolecarboxamide (R04559, EC 4.3.2.2). Catalysed by adenylosuccinate lyase: DI57_10125.
(10) 1-(5'-Phosphoribosyl)-5-amino-4-imidazolecarboxamide => 1-(5'-Phosphoribosyl)-5-formamido-4-imidazolecarboxamide. 10-Formyltetrahydrofolate + 1-(5'-Phosphoribosyl)-5-amino-4-imidazolecarboxamide <=> Tetrahydrofolate + 1-(5'-Phosphoribosyl)-5-formamido-4-imidazolecarboxamide (R04560, EC 2.1.2.3). Catalysed by phosphoribosylaminoimidazolecarboxamide formyltransferase / IMP cyclohydrolase: purH (DI57_17380).
(11) 1-(5'-Phosphoribosyl)-5-formamido-4-imidazolecarboxamide <=> IMP. IMP + H2O <=> 1-(5'-Phosphoribosyl)-5-formamido-4-imidazolecarboxamide (R01127, EC 3.5.4.10). Catalysed by phosphoribosylaminoimidazolecarboxamide formyltransferase / IMP cyclohydrolase: purH.

Guanine ribonucleotide biosynthesis, IMP => GDP,GTP (module M00050, complete in this genome):
(1) IMP => Xanthosine 5'-phosphate. IMP + NAD+ + H2O <=> Xanthosine 5'-phosphate + NADH + H+ (R01130, EC 1.1.1.205). Catalysed by IMP dehydrogenase: DI57_02830.
(2) Xanthosine 5'-phosphate => GMP. ATP + Xanthosine 5'-phosphate + Ammonia <=> AMP + Diphosphate + GMP (R01230, EC 6.3.5.2). Catalysed by GMP synthase (glutamine-hydrolysing): guaA (DI57_02835), DI57_04195. Alternatively: ATP + Xanthosine 5'-phosphate + L-Glutamine + H2O <=> AMP + Diphosphate + GMP + L-Glutamate (R01231, EC 6.3.5.2). Catalysed by GMP synthase (glutamine-hydrolysing): guaA, DI57_04195.
(3) GMP <=> GDP. ATP + GMP <=> ADP + GDP (R00332, EC 2.7.4.8). Catalysed by guanylate kinase: gmk (DI57_18010).
(4) GDP <=> GTP. ATP + GDP <=> ADP + GTP (R00330, EC 2.7.4.6). Catalysed by nucleoside-diphosphate kinase: DI57_02760.

Adenine ribonucleotide biosynthesis, IMP => ADP,ATP (module M00049, complete in this genome):
(1) IMP => N6-(1,2-Dicarboxyethyl)-AMP. GTP + IMP + L-Aspartate <=> GDP + Orthophosphate + N6-(1,2-Dicarboxyethyl)-AMP (R01135, EC 6.3.4.4). Catalysed by adenylosuccinate synthase: DI57_16430.
(2) N6-(1,2-Dicarboxyethyl)-AMP => AMP. N6-(1,2-Dicarboxyethyl)-AMP <=> Fumarate + AMP (R01083, EC 4.3.2.2). Catalysed by adenylosuccinate lyase: DI57_10125.
(3) AMP <=> ADP. ATP + AMP <=> 2 ADP (R00127, EC 2.7.4.3). Catalysed by adenylate kinase: adk (DI57_13440).
(4) ADP <=> ATP. ATP + NDP <=> ADP + Nucleoside triphosphate (R00331, EC 2.7.4.6). Catalysed by nucleoside-diphosphate kinase: DI57_02760.

Deoxyribonucleotide biosynthesis, ADP/GDP/CDP/UDP => dATP/dGTP/dCTP/dUTP (module M00053, complete in this genome):
(1) ADP => dADP. dADP + Thioredoxin disulfide + H2O <=> Thioredoxin + ADP (R02017, EC 1.17.4.1). Catalysed by ribonucleoside-diphosphate reductase alpha chain: DI57_01895, DI57_03890; ribonucleoside-diphosphate reductase beta chain: DI57_01890, DI57_03885.
(2) dADP <=> dATP. ATP + dADP <=> ADP + dATP (R01137, EC 2.7.4.6). Catalysed by nucleoside-diphosphate kinase: DI57_02760.
(3) New starting compound: GDP => dGDP. dGDP + Thioredoxin disulfide + H2O <=> GDP + Thioredoxin (R02019, EC 1.17.4.1). Catalysed by ribonucleoside-diphosphate reductase alpha chain: DI57_01895, DI57_03890; ribonucleoside-diphosphate reductase beta chain: DI57_01890, DI57_03885.
(4) dGDP <=> dGTP. ATP + dGDP <=> ADP + dGTP (R01857, EC 2.7.4.6). Catalysed by nucleoside-diphosphate kinase: DI57_02760.
(5) New starting compound: CDP => dCDP. dCDP + Thioredoxin disulfide + H2O <=> Thioredoxin + CDP (R02024, EC 1.17.4.1). Catalysed by ribonucleoside-diphosphate reductase alpha chain: DI57_01895, DI57_03890; ribonucleoside-diphosphate reductase beta chain: DI57_01890, DI57_03885.
(6) dCDP => dCTP. ATP + dCDP <=> ADP + dCTP (R02326, EC 2.7.4.6). Catalysed by nucleoside-diphosphate kinase: DI57_02760.
(7) New starting compound: UDP => dUDP. dUDP + Thioredoxin disulfide + H2O <=> Thioredoxin + UDP (R02018, EC 1.17.4.1). Catalysed by ribonucleoside-diphosphate reductase alpha chain: DI57_01895, DI57_03890; ribonucleoside-diphosphate reductase beta chain: DI57_01890, DI57_03885.
(8) dUDP => dUTP. ATP + dUDP <=> ADP + dUTP (R02331, EC 2.7.4.6). Catalysed by nucleoside-diphosphate kinase: DI57_02760.

Purine degradation, xanthine => urea (module M00546, partly present):
(1) Xanthine => Urate. Reaction R02103 or R02107. No gene is listed for this step.
(2) Urate => 5-Hydroxyisourate. Urate + NADH + H+ + Oxygen <=> 5-Hydroxyisourate + NAD+ + H2O (R09514, EC 1.14.13.113). Catalysed by FAD-dependent urate hydroxylase: DI57_10870.
(3) 5-Hydroxyisourate => 5-Hydroxy-2-oxo-4-ureido-2,5-dihydro-1H-imidazole-5-carboxylate. 5-Hydroxyisourate + H2O <=> 5-Hydroxy-2-oxo-4-ureido-2,5-dihydro-1H-imidazole-5-carboxylate (R06601, EC 3.5.2.17). Catalysed by 5-hydroxyisourate hydrolase: DI57_10860, DI57_18150.
(4) 5-Hydroxy-2-oxo-4-ureido-2,5-dihydro-1H-imidazole-5-carboxylate => (S)-Allantoin. 5-Hydroxy-2-oxo-4-ureido-2,5-dihydro-1H-imidazole-5-carboxylate <=> (S)-Allantoin + CO2 (R06604, EC 4.1.1.97). Catalysed by 2-oxo-4-hydroxy-4-carboxy-5-ureidoimidazoline decarboxylase: DI57_10865.
(5) (S)-Allantoin <=> Allantoate. (S)-Allantoin + H2O <=> Allantoate (R02425, EC 3.5.2.5). Catalysed by allantoinase: DI57_10835.
(6) Allantoate <=> Urea. Reaction R02422. No gene is listed for this step.

Adenine ribonucleotide degradation, AMP => Urate (module M00958, partly present):
(1) AMP => IMP. Reaction R00181. No gene is listed for this step.
(2) IMP => Inosine. IMP + H2O <=> Inosine + Orthophosphate (R01126, EC 3.1.3.5, 3.1.3.-). Catalysed by 5'-nucleotidase: DI57_12490; 5'/3'-nucleotidase: surE (DI57_01505); 5'-nucleotidase / UDP-sugar diphosphatase: ushA (DI57_13415); GMP/IMP 5'-nucleotidase: DI57_20135.
(3) From the substrate of step 1: AMP => Adenosine. AMP + H2O <=> Adenosine + Orthophosphate (R00183, EC 3.1.3.5). Catalysed by 5'-nucleotidase: DI57_12490; 5'/3'-nucleotidase: surE; 5'-nucleotidase / UDP-sugar diphosphatase: ushA.
(4) Adenosine => Inosine. Adenosine + H2O <=> Inosine + Ammonia (R01560, EC 3.5.4.4). Catalysed by adenosine deaminase: DI57_09240; purine-nucleoside/S-methyl-5'-thioadenosine phosphorylase / adenosine deaminase: DI57_02430.
(5) Inosine <=> Hypoxanthine. Inosine + Orthophosphate <=> Hypoxanthine + alpha-D-Ribose 1-phosphate (R01863, EC 2.4.2.1). Catalysed by purine-nucleoside phosphorylase: deoD (DI57_15355); purine-nucleoside/S-methyl-5'-thioadenosine phosphorylase / adenosine deaminase: DI57_02430; purine/pyrimidine-nucleoside phosphorylase: DI57_13905.
(6) Hypoxanthine => Xanthine. Reaction R01768 or R01769. No gene is listed for this step.
(7) Xanthine => Urate. Reaction R02103 or R02107. No gene is listed for this step.

Guanine ribonucleotide degradation, GMP => Urate (module M00959, partly present):
(1) GMP => Guanosine. GMP + H2O <=> Guanosine + Orthophosphate (R01227, EC 3.1.3.5, 3.1.3.-). Catalysed by 5'-nucleotidase: DI57_12490; 5'/3'-nucleotidase: surE; 5'-nucleotidase / UDP-sugar diphosphatase: ushA; GMP/IMP 5'-nucleotidase: DI57_20135.
(2) Guanosine <=> Guanine. Guanosine + Orthophosphate <=> Guanine + alpha-D-Ribose 1-phosphate (R02147, EC 2.4.2.1). Catalysed by purine-nucleoside phosphorylase: deoD; purine-nucleoside/S-methyl-5'-thioadenosine phosphorylase / adenosine deaminase: DI57_02430; purine/pyrimidine-nucleoside phosphorylase: DI57_13905.
(3) Guanine => Xanthine. Guanine + H2O <=> Xanthine + Ammonia (R01676, EC 3.5.4.3). Catalysed by guanine deaminase: DI57_10855.
(4) Xanthine => Urate. Reaction R02103 or R02107. No gene is listed for this step.

Further reactions:
- D-Ribose 5-phosphate => 5-Phospho-alpha-D-ribose 1-diphosphate. ATP + D-Ribose 5-phosphate <=> AMP + 5-Phospho-alpha-D-ribose 1-diphosphate (R01049, EC 2.7.6.1). Catalysed by ribose-phosphate pyrophosphokinase: DI57_06145.
- 1-(5'-Phosphoribosyl)-5-amino-4-imidazolecarboxamide <=> 5-Amino-4-imidazolecarboxyamide. 1-(5'-Phosphoribosyl)-5-amino-4-imidazolecarboxamide + Diphosphate <=> 5-Amino-4-imidazolecarboxyamide + 5-Phospho-alpha-D-ribose 1-diphosphate (R04378, EC 2.4.2.7). Catalysed by adenine phosphoribosyltransferase: DI57_13465.
- AMP => Adenine. AMP + H2O <=> Adenine + D-Ribose 5-phosphate (R00182, EC 3.2.2.4). Catalysed by AMP nucleosidase: DI57_04810; pyrimidine/purine-5'-nucleotide nucleosidase: DI57_01325.
- Hypoxanthine => IMP. IMP + Diphosphate <=> Hypoxanthine + 5-Phospho-alpha-D-ribose 1-diphosphate (R01132, EC 2.4.2.8). Catalysed by hypoxanthine phosphoribosyltransferase: DI57_14740.
- Adenine <=> Deoxyadenosine. Deoxyadenosine + Orthophosphate <=> Adenine + 2-Deoxy-D-ribose 1-phosphate (R02557, EC 2.4.2.1). Catalysed by purine-nucleoside phosphorylase: deoD.
- dAMP <=> dADP. ATP + dAMP <=> ADP + dADP (R01547, EC 2.7.4.3). Catalysed by adenylate kinase: adk.
- dAMP <=> Deoxyadenosine. dAMP + H2O <=> Deoxyadenosine + Orthophosphate (R02088, EC 3.1.3.5, 3.1.3.89). Catalysed by 5'-nucleotidase: DI57_12490; 5'/3'-nucleotidase: surE; 5'-deoxynucleotidase: DI57_03715; 5'-nucleotidase / UDP-sugar diphosphatase: ushA.
- Deoxyadenosine => Deoxyinosine. Deoxyadenosine + H2O <=> Deoxyinosine + Ammonia (R02556, EC 3.5.4.4). Catalysed by adenosine deaminase: DI57_09240.
- Deoxyinosine <=> Hypoxanthine. Deoxyinosine + Orthophosphate <=> Hypoxanthine + 2-Deoxy-D-ribose 1-phosphate (R02748, EC 2.4.2.1). Catalysed by purine-nucleoside phosphorylase: deoD.
- AMP <=> Adenine. AMP + Diphosphate <=> Adenine + 5-Phospho-alpha-D-ribose 1-diphosphate (R00190, EC 2.4.2.7). Catalysed by adenine phosphoribosyltransferase: DI57_13465.
- Inosine <=> IMP. ATP + Inosine <=> ADP + IMP (R01131, EC 2.7.1.73). Catalysed by inosine kinase: DI57_13430.
- Adenosine <=> Adenine. Adenosine + Orthophosphate <=> Adenine + alpha-D-Ribose 1-phosphate (R01561, EC 2.4.2.1). Catalysed by purine-nucleoside phosphorylase: deoD; purine-nucleoside/S-methyl-5'-thioadenosine phosphorylase / adenosine deaminase: DI57_02430; purine/pyrimidine-nucleoside phosphorylase: DI57_13905.
- Xanthine => Xanthosine 5'-phosphate. Xanthosine 5'-phosphate + Diphosphate <=> Xanthine + 5-Phospho-alpha-D-ribose 1-diphosphate (R02142, EC 2.4.2.22, 2.4.2.8). Catalysed by hypoxanthine phosphoribosyltransferase: DI57_14740; xanthine phosphoribosyltransferase: DI57_14220.
- Xanthosine 5'-phosphate => Xanthosine. Xanthosine 5'-phosphate + H2O <=> Xanthosine + Orthophosphate (R02719, EC 3.1.3.5). Catalysed by 5'-nucleotidase: DI57_12490; 5'/3'-nucleotidase: surE; 5'-nucleotidase / UDP-sugar diphosphatase: ushA.
- Xanthosine <=> Xanthine. Xanthosine + Orthophosphate <=> Xanthine + alpha-D-Ribose 1-phosphate (R02297, EC 2.4.2.1). Catalysed by purine-nucleoside phosphorylase: deoD; purine/pyrimidine-nucleoside phosphorylase: DI57_13905.
- (S)-Allantoin <=> (R)(-)-Allantoin (R03925, EC 5.1.99.3). Catalysed by allantoin racemase: DI57_10840.
- Allantoate => (S)-Ureidoglycine. Allantoate + H2O <=> (S)-Ureidoglycine + Ammonia + CO2 (R02423, EC 3.5.3.9). Catalysed by allantoate deiminase: DI57_10780.
- Urea => HCO3- + Ammonia. Urea + 2 H2O <=> HCO3- + 2 Ammonia (R13420, EC 3.5.1.5). Catalysed by urease subunit alpha: ureC (DI57_00185); urease subunit beta: ureB (DI57_00190); urease subunit gamma: ureA (DI57_00195).
- Oxalureate => Oxamate + Carbamoyl phosphate. Carbamoyl phosphate + Oxamate <=> Orthophosphate + Oxalureate (R02937, EC 2.1.3.5). Catalysed by oxamate carbamoyltransferase: DI57_10825.
- Carbamoyl phosphate => HCO3- + Ammonia. ATP + Ammonia + HCO3- <=> ADP + Carbamoyl phosphate + H2O (R00150, EC 2.7.2.2). Catalysed by carbamate kinase: DI57_01980, DI57_16060.
- Oxamate => Oxalate + Ammonia. Oxamate + H2O <=> Oxalate + Ammonia (R11617, EC 3.5.1.126). Catalysed by oxamate amidohydrolase: DI57_10815.
- (S)-Ureidoglycine => Glycine + Oxalureate. (S)-Ureidoglycine + Glyoxylate <=> Glycine + Oxalureate (R10908, EC 2.6.1.112). Catalysed by (S)-ureidoglycine---glyoxylate transaminase: DI57_10785.
- P1,P4-Bis(5'-adenosyl)tetraphosphate => ADP. P1,P4-Bis(5'-adenosyl)tetraphosphate + H2O <=> 2 ADP (R00125, EC 3.6.1.41). Catalysed by bis(5'-nucleosyl)-tetraphosphatase (symmetrical): apaH (DI57_15120).
- ATP => AMP. ATP + H2O <=> AMP + Diphosphate (R00087, EC 3.6.1.9). Catalysed by nucleoside triphosphate diphosphatase: mazG (DI57_01395).
- ATP => 3',5'-Cyclic AMP. ATP <=> 3',5'-Cyclic AMP + Diphosphate (R00089, EC 4.6.1.1). Catalysed by adenylate cyclase, class 1: cyaA (DI57_19385).
- 3',5'-Cyclic AMP => AMP. 3',5'-Cyclic AMP + H2O <=> AMP (R00191, EC 3.1.4.53). Catalysed by 3',5'-cyclic-AMP phosphodiesterase: DI57_00305.
- ATP => dATP. ATP + Formate <=> dATP + CO2 + H2O (R11634, EC 1.1.98.6). Catalysed by ribonucleoside-triphosphate reductase (formate): DI57_16120.
- GMP => IMP. IMP + Ammonia + NADP+ <=> GMP + NADPH + H+ (R01134, EC 1.7.1.7). Catalysed by GMP reductase: DI57_14860.
- GMP <=> Guanosine. ATP + Guanosine <=> ADP + GMP (R01228, EC 2.7.1.73). Catalysed by inosine kinase: DI57_13430.
- Guanine => GMP. GMP + Diphosphate <=> Guanine + 5-Phospho-alpha-D-ribose 1-diphosphate (R01229, EC 2.4.2.22, 2.4.2.8). Catalysed by hypoxanthine phosphoribosyltransferase: DI57_14740; xanthine phosphoribosyltransferase: DI57_14220.
- dGTP => dGMP. dGTP + H2O <=> dGMP + Diphosphate (R01855, EC 3.6.1.-). Catalysed by XTP/dITP diphosphohydrolase: DI57_00660.
- dGMP <=> Deoxyguanosine. dGMP + H2O <=> Deoxyguanosine + Orthophosphate (R01968, EC 3.1.3.5, 3.1.3.89). Catalysed by 5'-nucleotidase: DI57_12490; 5'/3'-nucleotidase: surE; 5'-deoxynucleotidase: DI57_03715; 5'-nucleotidase / UDP-sugar diphosphatase: ushA.
- dGMP <=> dGDP. ATP + dGMP <=> ADP + dGDP (R02090, EC 2.7.4.8). Catalysed by guanylate kinase: gmk.
- N6-Succino-2-amino-2'-deoxyadenylate => dZMP. N6-Succino-2-amino-2'-deoxyadenylate <=> dZMP + Fumarate (R12851, EC 4.3.2.2). Catalysed by adenylosuccinate lyase: DI57_10125.
- dZMP => dZDP. dZMP + ATP <=> dZDP + ADP (R12852, EC 2.7.4.8). Catalysed by guanylate kinase: gmk.
- dZDP => dZTP. dZDP + ATP <=> dZTP + ADP (R12853, EC 2.7.4.6). Catalysed by nucleoside-diphosphate kinase: DI57_02760.
- Deoxyguanosine <=> Guanine. Deoxyguanosine + Orthophosphate <=> Guanine + 2-Deoxy-D-ribose 1-phosphate (R01969, EC 2.4.2.1). Catalysed by purine-nucleoside phosphorylase: deoD.
- dGTP => Deoxyguanosine. dGTP + H2O <=> Deoxyguanosine + Triphosphate (R01856, EC 3.1.5.1). Catalysed by dGTPase: dgt (DI57_14605).
- GTP => GMP. GTP + H2O <=> GMP + Diphosphate (R00426, EC 3.6.1.9). Catalysed by nucleoside triphosphate diphosphatase: mazG.
- GTP => Guanosine 3'-diphosphate 5'-triphosphate. ATP + GTP <=> AMP + Guanosine 3'-diphosphate 5'-triphosphate (R00429, EC 2.7.6.5). Catalysed by GTP pyrophosphokinase: relA (DI57_01390); GTP diphosphokinase / guanosine-3',5'-bis(diphosphate) 3'-diphosphatase: DI57_18020.
- Guanosine 3'-diphosphate 5'-triphosphate <=> Guanosine 3',5'-bis(diphosphate). Guanosine 3'-diphosphate 5'-triphosphate + H2O <=> Guanosine 3',5'-bis(diphosphate) + Orthophosphate (R03409, EC 3.6.1.11, 3.6.1.40). Catalysed by exopolyphosphatase / guanosine-5'-triphosphate,3'-diphosphate pyrophosphatase: DI57_02940, DI57_19265.
- Guanosine 3',5'-bis(diphosphate) <=> GDP. Guanosine 3',5'-bis(diphosphate) + H2O <=> GDP + Diphosphate (R00336, EC 3.1.7.2). Catalysed by GTP diphosphokinase / guanosine-3',5'-bis(diphosphate) 3'-diphosphatase: DI57_18020.
- GTP => 3',5'-Cyclic GMP. GTP <=> 3',5'-Cyclic GMP + Diphosphate (R00434, EC 4.6.1.1). Catalysed by adenylate cyclase, class 1: cyaA.
- GTP => dGTP. GTP + Formate <=> dGTP + CO2 + H2O (R11633, EC 1.1.98.6). Catalysed by ribonucleoside-triphosphate reductase (formate): DI57_16120.
- ITP => IDP. ITP + H2O <=> IDP + Orthophosphate (R00719, EC 3.6.1.73). Catalysed by inosine/xanthosine triphosphatase: yjjX (DI57_15300).
- IDP <=> ITP. ATP + IDP <=> ADP + ITP (R00722, EC 2.7.4.6). Catalysed by nucleoside-diphosphate kinase: DI57_02760.
- ITP => IMP. ITP + H2O <=> IMP + Diphosphate (R00720, EC 3.6.1.66). Catalysed by XTP/dITP diphosphohydrolase: DI57_00660; nucleoside triphosphate diphosphatase: mazG.
- ADP-ribose => D-Ribose 5-phosphate. ADP-ribose + H2O <=> AMP + D-Ribose 5-phosphate (R01054, EC 3.6.1.13, 3.6.1.-). Catalysed by ADP-ribose diphosphatase: nudF (DI57_00295); ADP compounds hydrolase: nudE (DI57_20145).
- alpha-D-Ribose 1-phosphate <=> D-Ribose 5-phosphate (R01057, EC 5.4.2.2, 5.4.2.7). Catalysed by phosphoglucomutase: DI57_12425; phosphopentomutase: DI57_15360.
- XTP => Xanthosine 5'-phosphate. XTP + H2O <=> Xanthosine 5'-phosphate + Diphosphate (R02720, EC 3.6.1.66). Catalysed by XTP/dITP diphosphohydrolase: DI57_00660.
- dIDP <=> dITP. ATP + dIDP <=> ADP + dITP (R03530, EC 2.7.4.6). Catalysed by nucleoside-diphosphate kinase: DI57_02760.
- dITP => 2'-Deoxyinosine 5'-phosphate. dITP + H2O <=> 2'-Deoxyinosine 5'-phosphate + Diphosphate (R03531, EC 3.6.1.66). Catalysed by XTP/dITP diphosphohydrolase: DI57_00660.
- 2',3'-Cyclic AMP => 3'-AMP. 2',3'-Cyclic AMP + H2O <=> 3'-AMP (R03537, EC 3.1.4.16). Catalysed by 2',3'-cyclic-nucleotide 2'-phosphodiesterase / 3'-nucleotidase: cpdB (DI57_16300).
- 3'-AMP => Adenosine. 3'-AMP + H2O <=> Adenosine + Orthophosphate (R01562, EC 3.1.3.6). Catalysed by 2',3'-cyclic-nucleotide 2'-phosphodiesterase / 3'-nucleotidase: cpdB; 5'/3'-nucleotidase: surE.
- 2',3'-Cyclic GMP => Guanosine 3'-phosphate. 2',3'-Cyclic GMP + H2O <=> Guanosine 3'-phosphate (R05135, EC 3.1.4.16). Catalysed by 2',3'-cyclic-nucleotide 2'-phosphodiesterase / 3'-nucleotidase: cpdB.
- Guanosine 3'-phosphate => Guanosine. Guanosine 3'-phosphate + H2O <=> Guanosine + Orthophosphate (R02148, EC 3.1.3.6). Catalysed by 2',3'-cyclic-nucleotide 2'-phosphodiesterase / 3'-nucleotidase: cpdB; 5'/3'-nucleotidase: surE.
- Sulfate => Adenylyl sulfate. ATP + Sulfate <=> Diphosphate + Adenylyl sulfate (R00529, EC 2.7.7.4). Catalysed by sulfate adenylyltransferase subunit 1: cysN (DI57_01470); sulfate adenylyltransferase subunit 2: DI57_01465.
- Adenylyl sulfate => 3'-Phosphoadenylyl sulfate. ATP + Adenylyl sulfate <=> ADP + 3'-Phosphoadenylyl sulfate (R00509, EC 2.7.1.25). Catalysed by adenylylsulfate kinase: DI57_01475.

Modules complete in this genome:
- De novo purine biosynthesis, PRPP + glutamine => IMP (M00048)
- Adenine ribonucleotide biosynthesis, IMP => ADP,ATP (M00049)
- Guanine ribonucleotide biosynthesis, IMP => GDP,GTP (M00050)
- Deoxyribonucleotide biosynthesis, ADP/GDP/CDP/UDP => dATP/dGTP/dCTP/dUTP (M00053)
- PRPP biosynthesis, ribose-5P => PRPP (M00005)
